Tetrahydrofolate biosynthesis in Oleidesulfovibrio alaskensis G20

Class: Cofactor biosynthesis. Proteins placed by automatic annotation (unreviewed entries).

Sub-pathway: 7,8-dihydrofolate from 2-amino-4-hydroxy-6-hydroxymethyl-7,8-dihydropteridine diphosphate and 4-aminobenzoate
Step 1 of 2: dihydropteroate synthase (EC 2.5.1.15). Genes: Dde_1514 (Q311T3)
  (7,8-dihydropterin-6-yl)methyl diphosphate + 4-aminobenzoate = 7,8-dihydropteroate + diphosphate [RHEA:19949]
Step 2 of 2: tetrahydrofolate synthase (EC 6.3.2.17); dihydrofolate synthase (EC 6.3.2.12). Genes: Dde_3058 (Q30WU4)
  (6S)-5,6,7,8-tetrahydrofolyl-(gamma-L-Glu)(n) + L-glutamate + ATP = (6S)-5,6,7,8-tetrahydrofolyl-(gamma-L-Glu)(n+1) + ADP + phosphate + H(+) [RHEA:10580]
  7,8-dihydropteroate + L-glutamate + ATP = 7,8-dihydrofolate + ADP + phosphate + H(+) [RHEA:23584]
  (6R)-5,10-methylenetetrahydrofolyl-(gamma-L-Glu)(n) + L-glutamate + ATP = (6R)-5,10-methylenetetrahydrofolyl-(gamma-L-Glu)(n+1) + ADP + phosphate + H(+) [RHEA:51912]
  10-formyltetrahydrofolyl-(gamma-L-Glu)(n) + L-glutamate + ATP = 10-formyltetrahydrofolyl-(gamma-L-Glu)(n+1) + ADP + phosphate + H(+) [RHEA:51904]

Not placed at a step:
Other members. Genes: Dde_1969 (Q30ZY0)
